Pathway: Carbapenem biosynthesis - Salisediminibacterium beveridgei
KEGG pathway bbev00332
Organism: Salisediminibacterium beveridgei (Prokaryotes > Bacteria > Bacilli > Salisediminibacterium)
Derived from the reference map by orthology, which does not show that the pathway is active here.
Class: Metabolism > Biosynthesis of other secondary metabolites

Carbapenems are broad-spectrum beta-lactam antibiotics, which are often considered as the antibiotics of last resort. A naturally occurring carbapenem, thienamycin, was first discovered in Streptomyces cattleya. This diagram shows how a simple carbapenem, carbapenem-3-carboxylate, is synthesized from malonyl-CoA and pyrroline-5-carboxylate. For structurally complex carbapenems, such as thienamycin, olivanic acid, epi-thienamycin and carbapenems of the OA-6129 group, uncertainty remains about the mechanism and timing for the inversion of the C-5 carbapenam bridgehead, the desaturation of the C-2/C-3 bond and the attachment of the C-2 and C-6 side chains.

Reactions
* L-Glutamate => L-Glutamyl 5-phosphate. ATP + L-Glutamate <=> ADP + L-Glutamyl 5-phosphate (R00239, EC 2.7.2.11). Catalysed by glutamate 5-kinase: proB (BBEV_1639).
* L-Glutamyl 5-phosphate => L-Glutamate 5-semialdehyde. L-Glutamate 5-semialdehyde + Orthophosphate + NADP+ <=> L-Glutamyl 5-phosphate + NADPH + H+ (R03313, EC 1.2.1.41). Catalysed by glutamate-5-semialdehyde dehydrogenase: proA (BBEV_1637).
